Acylcarnitine 6-Hydroxytrtradeca-8,11-dienoylcarnitine (SMP0124170, PW125626)

Organism: Homo sapiens
Category: Metabolite Pathway / Metabolic

Summary:
6-Hydroxytrtradeca-8,11-dienoylcarnitine is an acylcarnitine. The general role of acylcarnitines is to transport acyl-groups, organic acids and fatty acids, from the cytoplasm into the mitochondria so that they can be broken down to produce energy. As part of this process, 6-hydroxytrtradeca-8,11-dienoic acid is first transported into the cell via the long-chain fatty acid transport protein 1 (FATP1). Once inside the cell it undergoes a reaction to form an acyl-CoA derivative called 6-hydroxytrtradeca-8,11-dienoyl-CoA. This reaction is facilitated by the long-chain fatty-acid CoA ligase 1 protein, which adds a CoA moiety to appropriate acyl groups. Many acyl-CoA groups will then further react with other zwitterionic compounds such as carnitine (to form acylcarnitines) and amino acids (to form acyl amides). The carnitine needed to form acylcarnitines inside the cell is transported into the cell by the organic cation/carnitine transporter 2. In forming an acylcarnitine derivative, 6-hydroxytrtradeca-8,11-dienoyl-CoA reacts with L-carnitine to form 6-hydroxytrtradeca-8,11-dienoylcarnitine. This reaction is catalyzed by carnitine O-palmitoyltransferase. This enzyme resides in the mitochondrial outer membrane. While this reaction takes place, the 6-hydroxytrtradeca-8,11-dienoylcarnitine is moved into the mitochondrial intermembrane space. Following the reaction, the newly synthesized acylcarnitine is transported into the mitochondrial matrix by a mitochondrial carnitine/acylcarnitine carrier protein found in the mitochondrial inner membrane. Once in the matrix, 6-hydroxytrtradeca-8,11-dienoylcarnitine can react with the carnitine O-palmitoyltransferase 2 enzyme found in the mitochondrial inner membrane to once again form 6-hydroxytrtradeca-8,11-dienoyl-CoA and L-carnitine. 6-Hydroxytrtradeca-8,11-dienoyl-CoA then enters into the mitochondrial beta-oxidation pathway to form aceytl-CoA. Acetyl-CoA can go on to enter the TCA cycle, or it can react with L-carnitine to form L-acetylcarnitine in a reaction catalyzed by Carnitine O-acetyltransferase. This reaction can occur in both directions, and L-acetylcarnitine and CoA can react to form acetyl-CoA and L-carnitine in certain circumstances. Finally, acetyl-CoA in the cytosol can be catalyzed by acetyl-CoA carboxylase 1 to form malonyl-CoA, which inhibits the action of carnitine O-palmitoyltransferase 1, thereby preventing 6-hydroxytrtradeca-8,11-dienoylcarnitine from forming and thereby preventing it from being transported into the mitochondria.

Reactions among these elements:
1. Malonyl-CoA => Acetyl-CoA + Carbon dioxide; catalysed by Malonyl-CoA decarboxylase, mitochondrial (MLYCD)
2. Acetyl-CoA + L-Carnitine <=> L-Acetylcarnitine + Coenzyme A; catalysed by Carnitine O-acetyltransferase (CRAT)
3. L-Acetylcarnitine + L-Carnitine => Acetyl-CoA + Coenzyme A; catalysed by Carnitine O-acetyltransferase (CRAT)
4. Acetyl-CoA => Malonyl-CoA; catalysed by Acetyl-CoA carboxylase 1 (ACACA)

Proteins:
Carnitine O-palmitoyltransferase 1, liver isoform (CPT1A, P50416); Long-chain fatty acid transport protein 1 (SLC27A1, Q6PCB7); Mitochondrial carnitine/acylcarnitine carrier protein (SLC25A20, O43772); Long-chain-fatty-acid--CoA ligase 1 (ACSL1, P33121); Acetyl-CoA carboxylase 1 (ACACA, Q13085); Malonyl-CoA decarboxylase, mitochondrial (MLYCD, O95822); Carnitine O-palmitoyltransferase 2, mitochondrial (CPT2, P23786); Carnitine O-acetyltransferase (CRAT, P43155); Transporter

Genes in the diagram:
SLC22A5

Compounds and other labels in the diagram:
Acetyl-CoA; Adenosine monophosphate; Adenosine triphosphate; Biotin; Carbon dioxide; Coenzyme A; Fatty Acids; L-Acetylcarnitine; L-Carnitine; Magnesium; Malonyl-CoA; Manganese; Pyrophosphate

References:
PMID 1607358, PMID 8584017, PMID 14702039, PMID 12189492, PMID 7892212